One subsystem of EMBL GEMs Demequina aestuarii NBRC 106260, a genome-scale metabolic model of Demequina aestuarii NBRC 106260: 4 reactions and 3 genes.
The model file names no subsystems; reactions are grouped by the subsystem or pathway that their identifiers have in BiGG, VMH, KEGG or MetaCyc, so a group may be only a fragment of its pathway.

- Fumarate + Menaquinol 6 => Succinate + Menaquinone 6 in the cytosol. FRD5 (EC 1.3.99.1), no gene assigned.
- ATP + Bicarbonate + Pyruvate => ADP + H+ + Oxaloacetate + Phosphate in the cytosol. Pyruvate carboxylase (EC 6.4.1.1), encoded by WP_062133481.1 or WP_062133782.1.
- Nicotinamide adenine dinucleotide + Dihydrolipoamide => H+ + Nicotinamide adenine dinucleotide - reduced + Lipoamide in the cytosol. Pyruvate dehydrogenase (dihydrolipoamide dehydrogenase) reversible (EC 1.8.1.4), encoded by WP_062136512.1.
- 2-Oxoglutarate + H+ + Lipoamide <=> CO2 + S Succinyldihydrolipoamide in the cytosol. Oxoglutarate dehydrogenase (lipoamide) (EC 1.2.4.2), no gene assigned.

Genes: WP_062133481.1, WP_062133782.1, WP_062136512.1

Subsystem: TCA cycle